Trehalose biosynthesis in Candidatus Afipia apatlaquensis

Class: Glycan biosynthesis. Proteins placed by automatic annotation (unreviewed entries).

Member: trehalose-phosphatase (EC 3.1.3.12). Genes: otsB (G4V63_15630, A0A7C9VEY5)
  alpha,alpha-trehalose 6-phosphate + H2O = alpha,alpha-trehalose + phosphate [RHEA:23420]
